# RNA biosynthesis > transcriptional regulation > transcription factor (SAP)

Organism: Citrus clementina
Source: MapMan bin assignment (PLAZA 5.0)

Genes assigned to this bin (1):
- LOC18052047 (transcriptional regulator STERILE APETALA)

Identifier: 15.5.46
Parent bin: RNA biosynthesis > transcriptional regulation
